Pathway: TGF-beta signaling pathway - Salvelinus sp. IW2-2015 (Arctic char)
KEGG pathway salp04350
Organism: Salvelinus sp. IW2-2015 (Arctic char) (Eukaryotes > Animals > Fishes > other Teleostei)
Projected from a reference pathway through KEGG orthologs, so not all of it need apply to this organism.
Class: Environmental Information Processing > Signal transduction

## Interactions and regulation (reference wiring, genes placed by orthology)
Key: -> activation, -| inhibition, => induced expression, =| repressed expression, --- binding, -+- dissociation, ..> indirect effect, -/- lost interaction, ... state change.
bmp16 group (bmp16, admp, 111949878 [BMP2], 111954622 [BMP2], 111978438 [BMP2], 112071072 [BMP2], 111963403 [BMP4], 111968588 [BMP4]) -> acvr1 group (acvr1, 112080798 [BMPR1A], 112081274 [BMPR1A], 111961436 [BMPR1B], 111970840 [ACVR1], 111974512 [ACVR1], 112076965 [ACVR1])
acvr1 group -> smad5 group (smad5, smad9, 112080731 [SMAD1], 111967178 [SMAD5]) (phosphorylation)
acvr1 group --- 111953286 [ACVR2A] group (111953286 [ACVR2A], 111959585 [ACVR2A], 111970997 [ACVR2A], 111976339 [ACVR2A])
the complex of smad10a group (smad10a, smad4a, 111957685 [SMAD4], 111980997 [SMAD4]) + smad5 group => hamp/111964731 [HAMP]
the complex of Fe3+ + tfa -> tfr1a/112074240 [TFRC]
Fe3+ --- tfa
rgmb --- acvr1 group
smad5 group -> smad10a group
111968767 [GREM] -| admp group (bmp16, admp, bmp5, bmp8a, gdf6b, gdf6a, 111949878 [BMP2], 111954622 [BMP2], 111978438 [BMP2], 112071072 [BMP2], 111963403 [BMP4], 111968588 [BMP4], 111966214 [BMP7], 111976951 [BMP7], 111972390 [AMH], 111975280 [AMH])
chrd -| admp group
nog3/112075499 [NOG] -| admp group
bambia -| acvr1 group
the complex of smad10a group + smad5 group => id2 group (id2, id3, id4, 111966452 [ID1], 111968808 [ID1], 111969892 [ID1], 111977039 [ID1], 111954186 [ID2], 111968892 [ID2])
mapk3/111971459 [ERK] -| smad5 group
111956259 [TMEM53] -| smad5 group
lemd3 -| smad5 group
thbs1b group (thbs1b, 111968762 [THBS1], 112069670 [THBS1], 112080561 [THBS1]) -| ltbp1/111977916 [LTBP1]
ltbp1/111977916 [LTBP1] -| tgfb2 group (tgfb2, tgfb5, 111950026 [TGFB1], 111964258 [TGFB1], 112070992 [TGFB1], 111967092 [TGFB2], 112081109 [TGFB2], 112075180 [TGFB3], 112078945 [TGFB3])
tgfb2 group -> tgfbr2l group (tgfbr2l, 111955151 [TGFBR2], 111956220 [TGFBR2], 111977561 [TGFBR2])
tgfbr2l group -> rhoab group (rhoab, 111963259 [RHOA], 111966501 [RHOA], 111969745 [RHOA], 111970399 [RHOA], 111976879 [RHOA], 111977180 [RHOA], 112074588 [RHOA]); ppp2cb group (ppp2cb, 111960566 [PPP2R1], 111982763 [PPP2R1], 111963815 [PPP2C], 111965999 [PPP2C], 111974279 [PPP2C], 111981188 [PPP2C], 112069371 [PPP2C], 112069675 [PPP2C])
ppp2cb group -> 111949774 [RPS6KB] group (111949774 [RPS6KB], 111951073 [RPS6KB], 111958210 [RPS6KB], 111958360 [RPS6KB], 111980213 [RPS6KB], 112071022 [RPS6KB]) (dephosphorylation)
rhoab group -> 111956491 [ROCK1]/111979037 [ROCK1]
dcn -| tgfb2 group
tnfa group (tnfa, 111959052 [TNF], 111965161 [TNF], 112073787 [TNF]) -> 112078965 [SMAD6] (indirect effect)
112078965 [SMAD6] -| smad5 group
112078965 [SMAD6] --- 111952649 [SMURF]/111980654 [SMURF]
111952649 [SMURF]/111980654 [SMURF] -| the complex of tgfbr2l group + tgfbr1b/111957296 [TGFBR1]/111979509 [TGFBR1]
bambia -| tgfbr1b/111957296 [TGFBR1]/111979509 [TGFBR1]
smad10a group -> the complex of 111959637 [TFDP1]/111979937 [TFDP1]/112077545 [TFDP1] + e2f4 group (e2f4, e2f5, 111962634 [E2F4_5], 111969425 [E2F4_5], 111974332 [E2F4_5]) + rbl1
the complex of 111959637 [TFDP1]/111979937 [TFDP1]/112077545 [TFDP1] + e2f4 group + rbl1 =| myc group (myc, mych, 111956764 [MYC], 111969668 [MYC], 111973342 [MYC])
myc group -| cdkn2
the complex of ncor1/111950912 [NCOR1] + 111956563 [SKIL] + hdac1 group (hdac1, 111963180 [HDAC1_2], 111973349 [HDAC1_2], 112070068 [HDAC1_2], 112075167 [HDAC1_2]) + sin3aa/112079196 [SIN3A] -| smad10a group
111966391 [EMP3] --- tgfbr2l group
the complex of sp1 + 111968246 [EP300] group (111968246 [EP300], 111977977 [EP300], 111981198 [EP300], 112071831 [EP300], 112072992 [EP300], 112075858 [EP300], 112077015 [EP300]) => cdkn2
111973445 [LEFTY] -| tgfb2 group; 111957652 [NODAL]/111964512 [NODAL]
111957652 [NODAL]/111964512 [NODAL] -> 111959585 [ACVR2A] group (111953286 [ACVR2A], 111959585 [ACVR2A], 111970997 [ACVR2A], 111976339 [ACVR2A], 111953775 [ACVR2B], 112068569 [ACVR2B])
bambia -| 111970840 [ACVR1] group (acvr1, 111970840 [ACVR1], 111974512 [ACVR1], 112076965 [ACVR1], 111966751 [ACVR1B], 111966799 [ACVR1B], 111970084 [ACVR1B], 111976988 [ACVR1B])
smad10a group => 111965826 [PITX2]/111967574 [PITX2]

## Genes
111980468: S-phase kinase-associated protein 1 [K03094]
112069674: S-phase kinase-associated protein 1 [K03094]
111959052: tumor necrosis factor-like [K03156]
111965161: tumor necrosis factor [K03156]
tnfa (112071957): tumor necrosis factor-like [K03156]
112073787: tumor necrosis factor-like [K03156]
111956716: cullin-1 [K03347]
cul1b (111972868): cullin-1 [K03347]
111979265: cullin-1 [K03347]
111960566: serine/threonine-protein phosphatase 2A 65 kDa regulatory subunit A beta isoform [K03456]
111982763: LOW QUALITY PROTEIN: serine/threonine-protein phosphatase 2A 65 kDa regulatory subunit A beta isoform-like [K03456]
111965561: RING-box protein 1-like [K03868; EC 2.3.2.32]
111981970: RING-box protein 1 [K03868; EC 2.3.2.32]
112072990: RING-box protein 1 [K03868; EC 2.3.2.32]
111971459: LOW QUALITY PROTEIN: mitogen-activated protein kinase 1-like [K04371; EC 2.7.11.24]
mapk3 (111982013): mitogen-activated protein kinase 1 [K04371; EC 2.7.11.24]
myc (111953622): myc proto-oncogene protein [K04377]
111956764: transcriptional regulator Myc [K04377]
mych (111961527): transcriptional regulator Myc-2-like [K04377]
111969668: transcriptional regulator Myc-2 [K04377]
111973342: transcriptional regulator Myc-like [K04377]
ppp2cb (111961930): serine/threonine-protein phosphatase 2A catalytic subunit beta isoform [K04382; EC 3.1.3.16]
111963815: serine/threonine-protein phosphatase 2A catalytic subunit beta isoform [K04382; EC 3.1.3.16]
111965999: serine/threonine-protein phosphatase 2A catalytic subunit alpha isoform [K04382; EC 3.1.3.16]
111974279: serine/threonine-protein phosphatase 2A catalytic subunit beta isoform [K04382; EC 3.1.3.16]
111981188: serine/threonine-protein phosphatase 2A catalytic subunit alpha isoform [K04382; EC 3.1.3.16]
112069371: serine/threonine-protein phosphatase 2A catalytic subunit alpha isoform-like [K04382; EC 3.1.3.16]
112069675: serine/threonine-protein phosphatase 2A catalytic subunit alpha isoform-like isoform X1 [K04382; EC 3.1.3.16]
111955151: TGF-beta receptor type-2 [K04388; EC 2.7.11.30]
111956220: TGF-beta receptor type-2-like [K04388; EC 2.7.11.30]
111977561: TGF-beta receptor type-2-like [K04388; EC 2.7.11.30]
tgfbr2l (112070624): TGF-beta receptor type-2-like [K04388; EC 2.7.11.30]
111968246: histone acetyltransferase p300 [K04498; EC 2.3.1.48]
111977977: histone acetyltransferase p300 [K04498; EC 2.3.1.48]
111981198: LOW QUALITY PROTEIN: histone acetyltransferase p300-like [K04498; EC 2.3.1.48]
112071831: histone acetyltransferase p300-like isoform X1 [K04498; EC 2.3.1.48]
112072992: histone acetyltransferase p300-like isoform X1 [K04498; EC 2.3.1.48]
112075858: LOW QUALITY PROTEIN: CREB-binding protein-like [K04498; EC 2.3.1.48]
112077015: LOW QUALITY PROTEIN: CREB-binding protein-like [K04498; EC 2.3.1.48]
smad10a (111954979): mothers against decapentaplegic homolog 4 [K04501]
111957685: mothers against decapentaplegic homolog 4 [K04501]
smad4a (111961433): mothers against decapentaplegic homolog 4 [K04501]
111980997: mothers against decapentaplegic homolog 4 [K04501]
111963259: Ras homolog gene family, member A [K04513]
rhoab (111966285): Ras homolog gene family, member A [K04513]
111966501: Ras homolog gene family, member A [K04513]
111969745: Ras homolog gene family, member A [K04513]
111970399: Ras homolog gene family, member A [K04513]
111976879: Ras homolog gene family, member A [K04513]
111977180: Ras homolog gene family, member A [K04513]
112074588: Ras homolog gene family, member A [K04513]
111956491: LOW QUALITY PROTEIN: rho-associated protein kinase 1-like [K04514; EC 2.7.11.39]
111979037: rho-associated protein kinase 1 isoform X1 [K04514; EC 2.7.11.39]
111950912: nuclear receptor corepressor 1 [K04650]
ncor1 (111980519): nuclear receptor corepressor 1 isoform X1 [K04650]
chrd (111960744): chordin [K04657]
nog3 (111977394): noggin [K04658]
112075499: noggin-3-like [K04658]
dcn (112072627): decorin-like [K04660]
fstb (111961285): follistatin-A [K04661]
112071180: LOW QUALITY PROTEIN: follistatin-A-like [K04661]
fst (112073123): follistatin isoform X1 [K04661]
111963403: bone morphogenetic protein 4 [K04662]
111968588: bone morphogenetic protein 4-like [K04662]
bmp5 (111968094): LOW QUALITY PROTEIN: bone morphogenetic protein 5-like [K04663]
111972390: anti-mullerian hormone [K04665]
111975280: anti-mullerian hormone [K04665]
111957652: nodal homolog [K04666]
111964512: nodal homolog 2-A-like [K04666]
111973445: left-right determination factor 2-like [K04668]
111953286: activin receptor type-2A isoform X1 [K04670; EC 2.7.11.30]
111959585: activin receptor type-2A [K04670; EC 2.7.11.30]
111970997: activin receptor type-2A [K04670; EC 2.7.11.30]
111976339: activin receptor type-2A [K04670; EC 2.7.11.30]
112080798: bone morphogenetic protein receptor type-1A-like [K04673; EC 2.7.11.30]
112081274: LOW QUALITY PROTEIN: bone morphogenetic protein receptor type-1A-like [K04673; EC 2.7.11.30]
tgfbr1b (111953601): TGF-beta receptor type-1 isoform X1 [K04674; EC 2.7.11.30]
111957296: TGF-beta receptor type-1-like [K04674; EC 2.7.11.30]
111979509: TGF-beta receptor type-1 isoform X1 [K04674; EC 2.7.11.30]
acvr1 (111959572): activin receptor type-1 [K04675; EC 2.7.11.30]
111970840: activin receptor type-1 [K04675; EC 2.7.11.30]
111974512: LOW QUALITY PROTEIN: activin receptor type-1-like isoform X1 [K04675; EC 2.7.11.30]
112076965: LOW QUALITY PROTEIN: activin receptor type-1-like [K04675; EC 2.7.11.30]
112080731: mothers against decapentaplegic homolog 1 [K04676]
112078965: mothers against decapentaplegic homolog 6 [K04677]
111952649: E3 ubiquitin-protein ligase SMURF2 isoform X1 [K04678; EC 2.3.2.26]
111980654: LOW QUALITY PROTEIN: E3 ubiquitin-protein ligase SMURF2-like [K04678; EC 2.3.2.26]
111961843: zinc finger FYVE domain-containing protein 16 isoform X1 [K04679]
111963802: LOW QUALITY PROTEIN: zinc finger FYVE domain-containing protein 16-like [K04679]
112070293: LOW QUALITY PROTEIN: zinc finger FYVE domain-containing protein 9-like [K04679]
112076427: zinc finger FYVE domain-containing protein 9-like [K04679]
111966452: DNA-binding protein inhibitor ID-1 [K04680]
111968808: DNA-binding protein inhibitor ID-1 [K04680]
111969892: DNA-binding protein inhibitor ID-1 [K04680]
111977039: DNA-binding protein inhibitor ID-1 [K04680]
rbl1 (111961476): retinoblastoma-like protein 1 isoform X1 [K04681]
e2f4 (111952295): transcription factor E2F4 [K04682]
e2f5 (111957151): transcription factor E2F5 [K04682]
111962634: transcription factor E2F4 [K04682]
111969425: transcription factor E2F4 [K04682]
111974332: transcription factor E2F4 isoform X1 [K04682]
111959637: transcription factor Dp-1 [K04683]
111979937: transcription factor Dp-1 isoform X1 [K04683]
112077545: transcription factor Dp-1-like [K04683]
sp1 (112069701): transcription factor Sp1 isoform X1 [K04684]
cdkn2 (112078010): cyclin-dependent kinase inhibitor 2B [K04685]
111965826: pituitary homeobox 2 isoform X1 [K04686]
111967574: pituitary homeobox 2 isoform X1 [K04686]
111949774: ribosomal protein S6 kinase beta-1 [K04688; EC 2.7.11.1]
111951073: ribosomal protein S6 kinase beta-1 isoform X1 [K04688; EC 2.7.11.1]
111958210: ribosomal protein S6 kinase beta-1 [K04688; EC 2.7.11.1]
111958360: ribosomal protein S6 kinase beta-2 [K04688; EC 2.7.11.1]
111980213: ribosomal protein S6 kinase beta-1 isoform X1 [K04688; EC 2.7.11.1]
112071022: ribosomal protein S6 kinase beta-2-like isoform X1 [K04688; EC 2.7.11.1]
111963180: histone deacetylase 1 isoform X1 [K06067; EC 3.5.1.98]
hdac1 (111968812): histone deacetylase 1 [K06067; EC 3.5.1.98]
111973349: histone deacetylase 2 [K06067; EC 3.5.1.98]
112070068: LOW QUALITY PROTEIN: histone deacetylase 1-like [K06067; EC 3.5.1.98]
112075167: probable histone deacetylase 1-B [K06067; EC 3.5.1.98]
tfr1a (111979266): transferrin receptor protein 1 [K06503]
112074240: transferrin receptor protein 1-like [K06503]
rgmb (111957813): RGM domain family member B [K06847]
bambia (111973096): BMP and activin membrane-bound inhibitor homolog [K10162]
sin3aa (111962052): paired amphipathic helix protein Sin3a [K11644]
112079196: paired amphipathic helix protein Sin3a [K11644]
111950026: transforming growth factor beta-1-like [K13375]
111964258: transforming growth factor beta-1 isoform X1 [K13375]
112070992: transforming growth factor beta-1-like [K13375]
tgfb2 (111965309): transforming growth factor beta-2 [K13376]
tgfb5 (111965954): transforming growth factor beta-2 [K13376]
111967092: transforming growth factor beta-2-like [K13376]
112081109: transforming growth factor beta-2-like [K13376]
112075180: transforming growth factor beta-3-like isoform X1 [K13377]
112078945: transforming growth factor beta-3-like [K13377]
111966751: activin receptor type-1B-like [K13567; EC 2.7.11.30]
111966799: activin receptor type-1B [K13567; EC 2.7.11.30]
111970084: activin receptor type-1B [K13567; EC 2.7.11.30]
111976988: activin receptor type-1B-like isoform X1 [K13567; EC 2.7.11.30]
acvr1c (111959349): activin receptor type-1C [K13568; EC 2.7.11.30]
111974507: activin receptor type-1C [K13568; EC 2.7.11.30]
111961436: LOW QUALITY PROTEIN: bone morphogenetic protein receptor type-1B-like [K13578; EC 2.7.11.30]
111953775: activin receptor type-2B [K13596; EC 2.7.11.30]
112068569: LOW QUALITY PROTEIN: activin receptor type-2B-like [K13596; EC 2.7.11.30]
tfa (111979505): transferrin [K14736]
111966214: bone morphogenetic protein 7 [K16621]
111976951: bone morphogenetic protein 7-like [K16621]
bmp8a (112069368): bone morphogenetic protein 8 [K16622]
smad5 (111966015): mothers against decapentaplegic homolog 5 [K16790]
111967178: mothers against decapentaplegic homolog 5 [K16790]
smad9 (112072831): LOW QUALITY PROTEIN: mothers against decapentaplegic homolog 9 [K16791]
111968762: thrombospondin-1-like [K16857]
thbs1b (111972691): thrombospondin-1 [K16857]
112069670: thrombospondin-1-like [K16857]
112080561: thrombospondin-1-like [K16857]
111954186: DNA-binding protein inhibitor ID-2 [K17693]
111968892: DNA-binding protein inhibitor ID-2 [K17693]
id2 (112068108): DNA-binding protein inhibitor ID-2 [K17693]
id3 (111968928): DNA-binding protein inhibitor ID-3-A [K17694]
id4 (112079818): DNA-binding protein inhibitor ID-4 [K17695]
111956563: ski-like protein isoform X1 [K18499]
tgif1 (111953538): homeobox protein TGIF1 [K19383]
111973366: homeobox protein AKR isoform X1 [K19383]
lemd3 (112078954): inner nuclear membrane protein Man1 [K19410]
111962320: homeobox protein TGIF1-like isoform X1 [K19553]
111970449: homeobox protein TGIF1-like isoform X1 [K19553]
ltbp1 (111951705): LOW QUALITY PROTEIN: latent-transforming growth factor beta-binding protein 1-like [K19559]
111977916: LOW QUALITY PROTEIN: latent-transforming growth factor beta-binding protein 1-like [K19559]
gdf6b (111955588): growth differentiation factor 6 [K20012]
gdf6a (111965276): growth differentiation factor 6 [K20012]
111949878: bone morphogenetic protein 4-like [K21283]
111954622: bone morphogenetic protein 2 [K21283]
bmp16 (111960597): bone morphogenetic protein 2-like [K21283]
111978438: bone morphogenetic protein 2-like [K21283]
admp (112070739): bone morphogenetic protein 2-like [K21283]
112071072: bone morphogenetic protein 2-like [K21283]
111964731: hepcidin [K23106]
hamp (111965197): hepcidin [K23106]
111968767: gremlin-1 [K23318]
111969520: thrombospondin type-1 domain-containing protein 4 [K23377]
111969523: thrombospondin type-1 domain-containing protein 4 [K23377]
111966391: epithelial membrane protein 3 [K26257]
111956259: uncharacterized protein LOC111956259 [K28359]
